Pathway: Lysine biosynthesis - Staphylococcus gallinarum
KEGG pathway sgai00300
Organism: Staphylococcus gallinarum (Prokaryotes > Bacteria > Bacilli > Staphylococcus)
Derived from the reference map by orthology, which does not show that the pathway is active here.
Class: Metabolism > Amino acid metabolism

Lysine biosynthesis, acetyl-DAP pathway, aspartate => lysine (module M00525, partly present):
1. L-Aspartate => 4-Phospho-L-aspartate. ATP + L-Aspartate <=> ADP + 4-Phospho-L-aspartate (R00480, EC 2.7.2.4). Catalysed by aspartate kinase: K3U27_04115, K3U27_04480.
2. 4-Phospho-L-aspartate => L-Aspartate 4-semialdehyde. L-Aspartate 4-semialdehyde + Orthophosphate + NADP+ <=> 4-Phospho-L-aspartate + NADPH + H+ (R02291, EC 1.2.1.11). Catalysed by aspartate-semialdehyde dehydrogenase: K3U27_04485.
3. L-Aspartate 4-semialdehyde => (2S,4S)-4-Hydroxy-2,3,4,5-tetrahydrodipicolinate. L-Aspartate 4-semialdehyde + Pyruvate <=> (2S,4S)-4-Hydroxy-2,3,4,5-tetrahydrodipicolinate + H2O (R10147, EC 4.3.3.7). Catalysed by 4-hydroxy-tetrahydrodipicolinate synthase: dapA (K3U27_00380), dapA (K3U27_04490), dapA (K3U27_11110).
4. (2S,4S)-4-Hydroxy-2,3,4,5-tetrahydrodipicolinate => 2,3,4,5-Tetrahydrodipicolinate. 2,3,4,5-Tetrahydrodipicolinate + NAD+ + H2O <=> (2S,4S)-4-Hydroxy-2,3,4,5-tetrahydrodipicolinate + NADH + H+ (R04198, EC 1.17.1.8). Catalysed by 4-hydroxy-tetrahydrodipicolinate reductase: dapB (K3U27_04495). Alternatively: 2,3,4,5-Tetrahydrodipicolinate + NADP+ + H2O <=> (2S,4S)-4-Hydroxy-2,3,4,5-tetrahydrodipicolinate + NADPH + H+ (R04199, EC 1.17.1.8). Catalysed by 4-hydroxy-tetrahydrodipicolinate reductase: dapB.
5. 2,3,4,5-Tetrahydrodipicolinate => N-Acetyl-L-2-amino-6-oxopimelate. 2,3,4,5-Tetrahydrodipicolinate + Acetyl-CoA + H2O <=> N-Acetyl-L-2-amino-6-oxopimelate + CoA (R04364, EC 2.3.1.89). Catalysed by tetrahydrodipicolinate N-acetyltransferase: dapD (K3U27_04500).
6. N-Acetyl-L-2-amino-6-oxopimelate => N6-Acetyl-LL-2,6-diaminoheptanedioate. N6-Acetyl-LL-2,6-diaminoheptanedioate + 2-Oxoglutarate <=> N-Acetyl-L-2-amino-6-oxopimelate + L-Glutamate (R04467, EC 2.6.1.-). Catalysed by aminotransferase: K3U27_02825.
7. N6-Acetyl-LL-2,6-diaminoheptanedioate <=> LL-2,6-Diaminoheptanedioate. Reaction R02733. No gene is listed for this step.
8. LL-2,6-Diaminoheptanedioate <=> meso-2,6-Diaminoheptanedioate. Reaction R02735. No gene is listed for this step.
9. meso-2,6-Diaminoheptanedioate => L-Lysine. meso-2,6-Diaminoheptanedioate <=> L-Lysine + CO2 (R00451, EC 4.1.1.20). Catalysed by diaminopimelate decarboxylase: lysA (K3U27_04515).

Further reactions:
  N-Succinyl-LL-2,6-diaminoheptanedioate => LL-2,6-Diaminoheptanedioate. N-Succinyl-LL-2,6-diaminoheptanedioate + H2O <=> Succinate + LL-2,6-Diaminoheptanedioate (R02734, EC 3.5.1.18). Catalysed by succinyl-diaminopimelate desuccinylase: pepV (K3U27_06285), K3U27_07540, K3U27_08115, K3U27_10095, K3U27_11175.
  UDP-N-acetylmuramoyl-L-alanyl-gamma-D-glutamyl-meso-2,6-diaminopimelate => UDP-N-acetylmuramoyl-L-alanyl-D-glutamyl-6-carboxy-L-lysyl-D-alanyl-D-alanine. ATP + UDP-N-acetylmuramoyl-L-alanyl-gamma-D-glutamyl-meso-2,6-diaminopimelate + D-Alanyl-D-alanine <=> ADP + Orthophosphate + UDP-N-acetylmuramoyl-L-alanyl-D-glutamyl-6-carboxy-L-lysyl-D-alanyl-D-alanine (R04617, EC 6.3.2.10). Catalysed by UDP-N-acetylmuramoyl-tripeptide--D-alanyl-D-alanine ligase: K3U27_12905.
  L-Homoserine <=> L-Aspartate 4-semialdehyde. L-Homoserine + NAD+ <=> L-Aspartate 4-semialdehyde + NADH + H+ (R01773, EC 1.1.1.3). Catalysed by homoserine dehydrogenase: K3U27_04120.
  L-Homoserine <=> L-Aspartate 4-semialdehyde. L-Homoserine + NADP+ <=> L-Aspartate 4-semialdehyde + NADPH + H+ (R01775, EC 1.1.1.3). Catalysed by homoserine dehydrogenase: K3U27_04120.

Compounds on the reference map, across all species:
Acetyl-CoA; 2-Oxoglutarate; L-Lysine; L-Aspartate; L-Homoserine; 2-Oxoadipate; L-Aspartate 4-semialdehyde; N6-(L-1,3-Dicarboxypropyl)-L-lysine; LL-2,6-Diaminoheptanedioate; meso-2,6-Diaminoheptanedioate; L-2-Aminoadipate; (R)-2-Hydroxybutane-1,2,4-tricarboxylate; 4-Phospho-L-aspartate; L-2-Amino-6-oxoheptanedioate; 2,3,4,5-Tetrahydrodipicolinate; (Z)-But-1-ene-1,2,4-tricarboxylate; L-2-Aminoadipate 6-semialdehyde; N6-Acetyl-LL-2,6-diaminoheptanedioate; N-Succinyl-LL-2,6-diaminoheptanedioate; N-Succinyl-2-L-amino-6-oxoheptanedioate; UDP-N-acetylmuramoyl-L-alanyl-gamma-D-glutamyl-meso-2,6-diaminopimelate; UDP-N-acetylmuramoyl-L-alanyl-D-glutamyl-6-carboxy-L-lysyl-D-alanyl-D-alanine; alpha-Aminoadipoyl-S-acyl enzyme; N-Acetyl-L-2-amino-6-oxopimelate; L-2-Aminoadipate adenylate; Homoisocitrate; L-Pyrrolysine; LysW-gamma-L-alpha-aminoadipate; LysW-gamma-L-alpha-aminoadipyl 6-phosphate; LysW-gamma-L-alpha-aminoadipate 6-semialdehyde; LysW-gamma-L-lysine; (2S,4S)-4-Hydroxy-2,3,4,5-tetrahydrodipicolinate; (2R,3R)-3-Methylornithine; (2R,3R)-3-Methylornithinyl-N6-lysine; (2R,3R)-3-Methylglutamyl-5-semialdehyde-N6-lysine

Related pathways:
  Glycolysis / Gluconeogenesis; Citrate cycle (TCA cycle); Alanine, aspartate and glutamate metabolism; Glycine, serine and threonine metabolism; Lysine degradation; Peptidoglycan biosynthesis; Pyruvate metabolism
